Glutathione biosynthesis in Hamiltosporidium tvaerminnensis

Class: Sulfur metabolism. Proteins placed by automatic annotation (unreviewed entries).

Sub-pathway: glutathione from L-cysteine and L-glutamate
Step 2 of 2: glutathione synthase (EC 6.3.2.3). Genes: CWI38_1247p0020 (A0A4V2JXD3)
  gamma-L-glutamyl-L-cysteine + glycine + ATP = glutathione + ADP + phosphate + H(+) [RHEA:13557]

Not placed at a step:
Other members. Genes: CWI38_0744p0010 (A0A4Q9LX89)
